Lipid metabolism > fatty acid biosynthesis > mitochondrial fatty acid synthase (mtFAS) system > malonyl-CoA synthetase (mtMCS)
Setaria viridis, MapMan bin assignment (PLAZA 5.0)

Identifier: 5.1.5.3
Parent bin: Lipid metabolism > fatty acid biosynthesis > mitochondrial fatty acid synthase (mtFAS) system

Genes assigned to this bin (1):
- LOC117855819 (probable CoA ligase CCL8)
